Pathway: Prodigiosin biosynthesis - Pseudohalocynthiibacter aestuariivivens
KEGG pathway paed00333
Organism: Pseudohalocynthiibacter aestuariivivens (Prokaryotes > Bacteria > Alphaproteobacteria > Pseudohalocynthiibacter)
Projected from a reference pathway through KEGG orthologs, so not all of it need apply to this organism.
Class: Metabolism > Biosynthesis of other secondary metabolites

Reactions
L-Proline => L-Prolyl-[pcp]. L-Proline + Peptidyl-carrier protein + ATP <=> L-Prolyl-[pcp] + AMP + Diphosphate (R06746, EC 6.2.1.53). Catalysed by L-proline---[L-prolyl-carrier protein] ligase: G5B38_20140.
L-Prolyl-[pcp] => Pyrrole-2-carbonyl-[pcp]. L-Prolyl-[pcp] + 2 Electron-transferring flavoprotein <=> Pyrrole-2-carbonyl-[pcp] + 2 Reduced electron-transferring flavoprotein (R06747, EC 1.3.8.14). Catalysed by L-prolyl-PCP dehydrogenase: G5B38_20150.
Malonyl-CoA => Dodecanoyl-[acyl-carrier protein]. Malonyl-CoA + Acetyl-CoA <=> Dodecanoyl-[acyl-carrier protein] (R11671). Catalysed by 3-oxoacyl-[acyl-carrier protein] reductase: G5B38_00925, G5B38_02890, fabG (G5B38_05650), G5B38_07145, G5B38_10780, fabG (G5B38_10805), G5B38_12505, fabG (G5B38_12620), G5B38_17470, G5B38_19310; enoyl-[acyl-carrier protein] reductase I: fabI (G5B38_00825), G5B38_04505, fabI (G5B38_18955); [acyl-carrier-protein] S-malonyltransferase: fabD (G5B38_05655), G5B38_10225.
